# Vesicle trafficking > post-Golgi trafficking > clathrin coated vesicle (CCV) machinery > AP-4 vacuole cargo adaptor complex > large subunit epsilon (AP4E)

Organism: Panicum hallii
Source: MapMan bin assignment (PLAZA 5.0)

Genes assigned to this bin (1):
- Pahal.5G044500

Identifier: 22.3.1.5.1
Parent bin: Vesicle trafficking > post-Golgi trafficking > clathrin coated vesicle (CCV) machinery > AP-4 vacuole cargo adaptor complex
